(R)-pantothenate biosynthesis in Aedoeadaptatus ivorii

Class: Cofactor biosynthesis. Proteins placed by automatic annotation (unreviewed entries).

Sub-pathway: (R)-pantoate from 3-methyl-2-oxobutanoate
Step 1 of 2: 3-methyl-2-oxobutanoate hydroxymethyltransferase (EC 2.1.2.11). Genes: panB (NCTC13079_00295, A0A3S4YK34)
  (6R)-5,10-methylene-5,6,7,8-tetrahydrofolate + 3-methyl-2-oxobutanoate + H2O = 2-dehydropantoate + (6S)-5,6,7,8-tetrahydrofolate [RHEA:11824]

Sub-pathway: (R)-pantothenate from (R)-pantoate and beta-alanine
Step 1 of 1: pantoate--beta-alanine ligase (AMP-forming) (EC 6.3.2.1). Genes: panC (NCTC13079_00296, A0A3S4YNM6)
  (R)-pantoate + beta-alanine + ATP = (R)-pantothenate + AMP + diphosphate + H(+) [RHEA:10912]
